Protein lipoylation via endogenous pathway in Hartmannibacter diazotrophicus

Class: Protein modification. Proteins placed by automatic annotation (unreviewed entries).

Sub-pathway: protein N(6)-(lipoyl)lysine from octanoyl-[acyl-carrier-protein]
Step 1 of 2: lipoyl(octanoyl) transferase (EC 2.3.1.181). Genes: lipB (HDIA_2912, A0A2C9D881)
  octanoyl-[ACP] + L-lysyl-[protein] = N(6)-octanoyl-L-lysyl-[protein] + holo-[ACP] + H(+) [RHEA:17665]
Step 2 of 2: lipoyl synthase (EC 2.8.1.8). Genes: lipA (HDIA_1545, A0A2C9D476)
  [[Fe-S] cluster scaffold protein carrying a second [4Fe-4S](2+) cluster] + N(6)-octanoyl-L-lysyl-[protein] + 2 oxidized [2Fe-2S]-[ferredoxin] + 2 S-adenosyl-L-methionine + 4 H(+) = [[Fe-S] cluster scaffold protein] + N(6)-[(R)-dihydrolipoyl]-L-lysyl-[protein] + 4 Fe(3+) + 2 hydrogen sulfide + 2 5'-deoxyadenosine + 2 L-methionine + 2 reduced [2Fe-2S]-[ferredoxin] [RHEA:16585]
